Organism: Plenodomus lingam JN3. Proteins placed by automatic annotation (unreviewed entries).

Other members. Genes: LEMA_P033490.1 (E4ZR10)

Pathway: ergosterol biosynthesis (steroid metabolism) in Plenodomus lingam JN3.
